Oxidative phosphorylation in Streptomyces gilvosporeus

Class: Energy metabolism. Proteins placed by automatic annotation (unreviewed entries).

Member: cytochrome-c oxidase (EC 7.1.1.9). Genes: B1H19_12670 (A0A1V0TPS8), B1H19_35760 (A0A1V0U0T3), B1H19_13505 (A0A1V0U2H4)
  4 Fe(II)-[cytochrome c] + O2 + 8 H(+)(in) = 4 Fe(III)-[cytochrome c] + 2 H2O + 4 H(+)(out) [RHEA:11436]
